Ubiquinone and other terpenoid-quinone biosynthesis - Lysinibacillus sphaericus
KEGG pathway lsp00130
Organism: Lysinibacillus sphaericus (Prokaryotes > Bacteria > Bacilli > Lysinibacillus)
Genes are placed on KEGG's reference pathway by orthology. The organism may not use every step.
Class: Metabolism > Metabolism of cofactors and vitamins

Ubiquinone (UQ), also called coenzyme Q, and plastoquinone (PQ) are electron carriers in oxidative phosphorylation and photosynthesis, respectively. The quinoid nucleus of ubiquinone is derived from the shikimate pathway; 4-hydroxybenzoate is directly formed from chorismate in bacteria, while it can be formed from either chorismate or tyrosine in yeast. The following biosynthesis of terpenoid moiety involves reactions of prenylation, decarboxylation, and three hydroxylations alternating with three methylations. The order of these reactions are somewhat different between bacteria and yeast. Phylloquinone (vitamin K1), menaquinone (vitamin K2), and tocopherol (vitamin E) are fat-soluble vitamins. Phylloquinone is a compound present in all photosynthetic plants serving as a cofactor for photosystem I-mediated electron transport. Menaquinone is an obligatory component of the electron-transfer pathway in bacteria.

## Menaquinone biosynthesis, chorismate (+ polyprenyl-PP) => menaquinol (module M00116, partly present)
1) Chorismate <=> Isochorismate (R01717, EC 5.4.4.2). Catalysed by menaquinone-specific isochorismate synthase: menF (Bsph_4278).
2) Isochorismate => 2-Succinyl-5-enolpyruvyl-6-hydroxy-3-cyclohexene-1-carboxylate. Isochorismate + 2-Oxoglutarate <=> 2-Succinyl-5-enolpyruvyl-6-hydroxy-3-cyclohexene-1-carboxylate + CO2 (R08165, EC 2.2.1.9). Catalysed by 2-succinyl-5-enolpyruvyl-6-hydroxy-3-cyclohexene-1-carboxylate synthase: menD (Bsph_4277).
3) 2-Succinyl-5-enolpyruvyl-6-hydroxy-3-cyclohexene-1-carboxylate => (1R,6R)-6-Hydroxy-2-succinylcyclohexa-2,4-diene-1-carboxylate. 2-Succinyl-5-enolpyruvyl-6-hydroxy-3-cyclohexene-1-carboxylate <=> (1R,6R)-6-Hydroxy-2-succinylcyclohexa-2,4-diene-1-carboxylate + Pyruvate (R08166, EC 4.2.99.20). Catalysed by 2-succinyl-6-hydroxy-2,4-cyclohexadiene-1-carboxylate synthase: Bsph_4276.
4) (1R,6R)-6-Hydroxy-2-succinylcyclohexa-2,4-diene-1-carboxylate => 2-Succinylbenzoate. 2-Succinylbenzoate + H2O <=> (1R,6R)-6-Hydroxy-2-succinylcyclohexa-2,4-diene-1-carboxylate (R04031, EC 4.2.1.113). Catalysed by o-succinylbenzoate synthase: Bsph_4367.
5) 2-Succinylbenzoate => 2-Succinylbenzoyl-CoA. ATP + 2-Succinylbenzoate + CoA <=> AMP + Diphosphate + 2-Succinylbenzoyl-CoA (R04030, EC 6.2.1.26). Catalysed by o-succinylbenzoate---CoA ligase: Bsph_4273.
6) 2-Succinylbenzoyl-CoA <=> 1,4-Dihydroxy-2-naphthoyl-CoA. 2-Succinylbenzoyl-CoA <=> 1,4-Dihydroxy-2-naphthoyl-CoA + H2O (R07263, EC 4.1.3.36). Catalysed by naphthoate synthase: Bsph_4275.
7) 1,4-Dihydroxy-2-naphthoyl-CoA => 1,4-Dihydroxy-2-naphthoate. Reaction R07262. No gene is listed for this step.
8) 1,4-Dihydroxy-2-naphthoate + all-trans-Polyprenyl diphosphate => Demethylmenaquinol. all-trans-Polyprenyl diphosphate + 1,4-Dihydroxy-2-naphthoate <=> Demethylmenaquinol + Diphosphate + CO2 (R10757, EC 2.5.1.74). Catalysed by 1,4-dihydroxy-2-naphthoate polyprenyltransferase: Bsph_4281.
9) Demethylmenaquinol => Menaquinol. Demethylmenaquinol + S-Adenosyl-L-methionine <=> Menaquinol + S-Adenosyl-L-homocysteine (R09736, EC 2.1.1.163). Catalysed by demethylmenaquinone methyltransferase / 2-methoxy-6-polyprenyl-1,4-benzoquinol methylase: Bsph_1933.

## Further reactions
* 2-Methoxy-6-all-trans-polyprenyl-1,4-benzoquinol => 5-Methoxy-2-methyl-3-(all-trans-polyprenyl)benzene-1,4-diol. S-Adenosyl-L-methionine + 2-Methoxy-6-all-trans-polyprenyl-1,4-benzoquinol <=> S-Adenosyl-L-homocysteine + 5-Methoxy-2-methyl-3-(all-trans-polyprenyl)benzene-1,4-diol (R09737, EC 2.1.1.201). Catalysed by demethylmenaquinone methyltransferase / 2-methoxy-6-polyprenyl-1,4-benzoquinol methylase: Bsph_1933.
* Phylloquinone => Phylloquinol. Phylloquinone + NADH + H+ <=> Phylloquinol + NAD+ (R03816, EC 1.6.5.2). Catalysed by NAD(P)H dehydrogenase (quinone): Bsph_2062.
* Menaquinone => Menaquinol. Menaquinone + H+ + NADH <=> Menaquinol + NAD+ (R02964, EC 1.6.5.2). Catalysed by NAD(P)H dehydrogenase (quinone): Bsph_2062.
* 2-Polyprenyl-6-methoxy-1,4-benzoquinone + S-Adenosyl-L-methionine <=> 2-Polyprenyl-3-methyl-6-methoxy-1,4-benzoquinone + S-Adenosyl-L-homocysteine (R08774). Catalysed by demethylmenaquinone methyltransferase / 2-methoxy-6-polyprenyl-1,4-benzoquinol methylase: Bsph_1933.
